Vesicle trafficking > post-Golgi trafficking > target membrane fusion > regulation > regulatory protein (TMS)
Spirodela polyrhiza, MapMan bin assignment (PLAZA 5.0)

Identifier: 22.3.5.2.3
Parent bin: Vesicle trafficking > post-Golgi trafficking > target membrane fusion > regulation

Genes assigned to this bin (1):
- Spipo23G0036200
